Oxidative phosphorylation in Geobacter metallireducens GS-15

Class: Energy metabolism. Proteins placed by automatic annotation (unreviewed entries).

Member: cytochrome-c oxidase (EC 7.1.1.9). Genes: coxA (Gmet_0249, Q39Z30)
  4 Fe(II)-[cytochrome c] + O2 + 8 H(+)(in) = 4 Fe(III)-[cytochrome c] + 2 H2O + 4 H(+)(out) [RHEA:11436]
